L-lysine degradation via saccharopine pathway in Neisseria flavescens NRL30031/H210

Class: Amino-acid degradation. Proteins placed by automatic annotation (unreviewed entries).

Sub-pathway: glutaryl-CoA from L-lysine
Step 6 of 6: dihydrolipoyllysine-residue succinyltransferase (EC 2.3.1.61). Genes: sucB (NEIFLAOT_00116, C0EJM8)
  N(6)-[(R)-dihydrolipoyl]-L-lysyl-[protein] + succinyl-CoA = N(6)-[(R)-S(8)-succinyldihydrolipoyl]-L-lysyl-[protein] + CoA [RHEA:15213]
